Fatty acid reduction for biolumincescence in [Clostridium] symbiosum WAL-14163

Class: Lipid metabolism. Proteins placed by automatic annotation (unreviewed entries).

Member: long-chain-fatty-acyl-CoA reductase (EC 1.2.1.50). Genes: HMPREF9474_00810 (E7GIR7), HMPREF9474_00865 (E7GIX2)
  a long-chain fatty aldehyde + NADP(+) + CoA = a long-chain fatty acyl-CoA + NADPH + H(+) [RHEA:15437]
